Lysine metabolism in Moraxella nonliquefaciens CCUG 348
Subsystem of EMBL GEMs Moraxella nonliquefaciens CCUG 348, a genome-scale metabolic model of Moraxella nonliquefaciens CCUG 348. It holds 12 reactions and 3 genes.
The model file names no subsystems; reactions are grouped by the subsystem or pathway that their identifiers have in BiGG, VMH, KEGG or MetaCyc, so a group may be only a fragment of its pathway.

1. 2 aminoadipate transaminase, EC 2.6.1.39
   L-Glutamate + 2 Oxoadipate <-> 2-Oxoglutarate + L 2 Aminoadipate  (cytosol)

2. D Lysine2 oxoglutarate aminotransferase
   2-Oxoglutarate + D-Lysine <-> D-Glutamate + 6-Amino-2-oxohexanoate  (cytosol)
   Genes: I6G26_RS01875 [WP_067008989_1]

3. PPD2CSPp spontaneous cyclization reaction
   6-Amino-2-oxohexanoate <-> H2O + Delta1-Piperideine-2-carboxylate  (cytosol)

4. L PipecolateNADP 2 oxidoreductase, EC 1.5.1.21
   H+ + NADPH + Delta1-Piperideine-2-carboxylate -> NADP+ + L-Pipecolate  (cytosol)

5. L Pipecolateoxygen 1 6 oxidoreductase, EC 1.5.3.7
   O2 + L-Pipecolate -> H+ + Hydrogen peroxide + 2,3,4,5-Tetrahydropyridine-2-carboxylate  (cytosol)

6. AAPSAS, EC 1.2.1.31, 1.4.1.18
   H+ + H2O + 2,3,4,5-Tetrahydropyridine-2-carboxylate <-> L 2 Aminoadipate 6 semialdehyde  (cytosol)

7. L-aminoadipate-semialdehyde dehydrogenase (NADH), EC 1.2.1.31
   H2O + NAD+ + L 2 Aminoadipate 6 semialdehyde -> 2 H+ + NADH + L 2 Aminoadipate  (cytosol)

8. D Lysinepyruvate aminotransferase
   Pyruvate + D-Lysine <-> D-Alanine + 6-Amino-2-oxohexanoate  (cytosol)
   Genes: I6G26_RS01875 [WP_067008989_1]

9. Lysine racemase, EC 5.1.1.9
   L-Lysine <-> D-Lysine  (cytosol)

10. 2 Oxoadipatelipoamde 2 oxidoreductase decarboxylating and acceptor succinylating, EC 1.2.4.2
   H+ + 2 Oxoadipate + Lipoamide -> CO2 + S-Glutaryldihydrolipoamide  (cytosol)
   Genes: odhB [WP_067006229_1]

11. Glutaryl CoAdihydrolipoamide S succinyltransferase, EC 2.3.1.61
   CoA + S-Glutaryldihydrolipoamide -> Dihydrolipoamide + Glutaryl-CoA  (cytosol)
   Genes: I6G26_RS00915 [WP_067006226_1]

12. Glutaryl-CoA dehydrogenase (citosol), EC 1.3.99.7
   FAD + H+ + Glutaryl-CoA -> Crotonoyl-CoA + CO2 + FADH2  (cytosol)